Malonyl-CoA biosynthesis in Bacteroides thetaiotaomicron VPI-5482

Class: Lipid metabolism. Proteins placed by automatic annotation (unreviewed entries).

Other members. Genes: BT_1915 (Q8A6G9), BT_1449 (Q8A7S5)
